A KEGG organism pathway
Organism: Treponema succinifaciens (Prokaryotes > Bacteria > Spirochaetota > Treponema)
Projected from a reference pathway through KEGG orthologs, so not all of it need apply to this organism.

Reaction sequence 1 (genes listed for only part of it)
Step 1: Pyruvate => (R)-2-Methylmalate. Reaction R07399. No gene is listed for this step.
Step 2: (R)-2-Methylmalate <=> 2-Methylmaleate. (R)-2-Methylmalate <=> 2-Methylmaleate + H2O (R03896, EC 4.2.1.35). Catalysed by 3-isopropylmalate/(R)-2-methylmalate dehydratase large subunit: Tresu_1369; 3-isopropylmalate/(R)-2-methylmalate dehydratase small subunit: Tresu_1370.
Step 3: 2-Methylmaleate <=> D-erythro-3-Methylmalate. 2-Methylmaleate + H2O <=> D-erythro-3-Methylmalate (R03898, EC 4.2.1.35). Catalysed by 3-isopropylmalate/(R)-2-methylmalate dehydratase large subunit: Tresu_1369; 3-isopropylmalate/(R)-2-methylmalate dehydratase small subunit: Tresu_1370.
Step 4: D-erythro-3-Methylmalate <=> 2-Oxobutanoate. 2-Oxobutanoate + CO2 + NADH + H+ <=> D-erythro-3-Methylmalate + NAD+ (R00994, EC 1.1.1.85). Catalysed by 3-isopropylmalate dehydrogenase: Tresu_0831.

Further reactions
Pyruvate => (S)-2-Acetolactate. (S)-2-Acetolactate + CO2 <=> 2 Pyruvate (R00226, EC 2.2.1.6). Catalysed by acetolactate synthase I/II/III large subunit: Tresu_1469, Tresu_2055; acetolactate synthase I/III small subunit: Tresu_0381.

This pathway is C5-Branched dibasic acid metabolism - Treponema succinifaciens.
KEGG pathway tsu00660
Class: Metabolism > Carbohydrate metabolism
